Thiamine diphosphate biosynthesis in Peribacillus saganii

Class: Cofactor biosynthesis. Proteins placed by automatic annotation (unreviewed entries).

Sub-pathway: 4-methyl-5-(2-phosphoethyl)-thiazole from 5-(2-hydroxyethyl)-4-methylthiazole
Step 1 of 1: hydroxyethylthiazole kinase (EC 2.7.1.50). Genes: thiM (D0469_07635, A0A372LQE5)
  5-(2-hydroxyethyl)-4-methylthiazole + ATP = 4-methyl-5-(2-phosphooxyethyl)-thiazole + ADP + H(+) [RHEA:24212]

Sub-pathway: thiamine phosphate from 4-amino-2-methyl-5-diphosphomethylpyrimidine and 4-methyl-5-(2-phosphoethyl)-thiazole
Step 1 of 1: thiamine phosphate synthase (EC 2.5.1.3). Genes: thiE (D0469_07645, A0A372LPL4)
  2-[(2R,5Z)-2-carboxy-4-methylthiazol-5(2H)-ylidene]ethyl phosphate + 4-amino-2-methyl-5-(diphosphooxymethyl)pyrimidine + 2 H(+) = thiamine phosphate + CO2 + diphosphate [RHEA:47844]
  2-(2-carboxy-4-methylthiazol-5-yl)ethyl phosphate + 4-amino-2-methyl-5-(diphosphooxymethyl)pyrimidine + 2 H(+) = thiamine phosphate + CO2 + diphosphate [RHEA:47848]
  4-methyl-5-(2-phosphooxyethyl)-thiazole + 4-amino-2-methyl-5-(diphosphooxymethyl)pyrimidine + H(+) = thiamine phosphate + diphosphate [RHEA:22328]

Not placed at a step:
Member: glycine oxidase (EC 1.4.3.19). Genes: thiO (D0469_14830, A0A372LL49)
  glycine + O2 + H2O = glyoxylate + H2O2 + NH4(+) [RHEA:11532]
Member: tRNA uracil 4-sulfurtransferase (EC 2.8.1.4). Genes: thiI (D0469_17860, A0A372LIH6)
  [ThiI sulfur-carrier protein]-S-sulfanyl-L-cysteine + a uridine in tRNA + 2 reduced [2Fe-2S]-[ferredoxin] + ATP + H(+) = [ThiI sulfur-carrier protein]-L-cysteine + a 4-thiouridine in tRNA + 2 oxidized [2Fe-2S]-[ferredoxin] + AMP + diphosphate [RHEA:24176]
  [ThiS sulfur-carrier protein]-C-terminal Gly-Gly-AMP + S-sulfanyl-L-cysteinyl-[cysteine desulfurase] + AH2 = [ThiS sulfur-carrier protein]-C-terminal-Gly-aminoethanethioate + L-cysteinyl-[cysteine desulfurase] + A + AMP + 2 H(+) [RHEA:43340]
Member: phosphomethylpyrimidine synthase (EC 4.1.99.17). Genes: thiC (D0469_18280, A0A372LEQ7)
  5-amino-1-(5-phospho-beta-D-ribosyl)imidazole + S-adenosyl-L-methionine = 4-amino-2-methyl-5-(phosphooxymethyl)pyrimidine + CO + 5'-deoxyadenosine + formate + L-methionine + 3 H(+) [RHEA:24840]
Member: thiazole synthase (EC 2.8.1.10). Genes: thiG (D0469_14820, A0A372LL48)
  [ThiS sulfur-carrier protein]-C-terminal-Gly-aminoethanethioate + 2-iminoacetate + 1-deoxy-D-xylulose 5-phosphate = [ThiS sulfur-carrier protein]-C-terminal Gly-Gly + 2-[(2R,5Z)-2-carboxy-4-methylthiazol-5(2H)-ylidene]ethyl phosphate + 2 H2O + H(+) [RHEA:26297]
Member: aminopyrimidine aminohydrolase (EC 3.5.99.2). Genes: tenA (D0469_06155, A0A372LQK6)
  4-amino-5-aminomethyl-2-methylpyrimidine + H2O = 4-amino-5-hydroxymethyl-2-methylpyrimidine + NH4(+) [RHEA:31799]
  thiamine + H2O = 5-(2-hydroxyethyl)-4-methylthiazole + 4-amino-5-hydroxymethyl-2-methylpyrimidine + H(+) [RHEA:17509]
